Organism: Paenibacillus albicereus. Proteins placed by automatic annotation (unreviewed entries).

Other members. Genes: HGI30_20455 (A0A6H2H1Z1)

Pathway: nitrate reduction (assimilation) (nitrogen metabolism) in Paenibacillus albicereus.
